Glutathione biosynthesis in Sphingopyxis fribergensis

Class: Sulfur metabolism. Proteins placed by automatic annotation (unreviewed entries).

Sub-pathway: glutathione from L-cysteine and L-glutamate
Step 2 of 2: glutathione synthase (EC 6.3.2.3). Genes: gshB (SKP52_05465, A0A0A7PDH9)
  gamma-L-glutamyl-L-cysteine + glycine + ATP = glutathione + ADP + phosphate + H(+) [RHEA:13557]
